5-methoxycarbonylmethyl-2-thiouridine-tRNA biosynthesis in Pomatorhinus ruficollis

Class: tRNA modification. Proteins placed by automatic annotation (unreviewed entries).

Other members. Genes: Elp4 (PORRUF_R03340, A0A7L4IUP7), Elp1 (PORRUF_R13276, A0A7L4IYW9), Urm1 (PORRUF_R05181, A0A7L4JBU4), Elp6 (PORRUF_R08259, A0A7L4JGV4)
